Organism: Chondrus crispus
Source: MapMan bin assignment (Mercator4 X4, Ensembl Plants 39)

Genes assigned to this bin (1):
- CHC_T00005406001 (hypothetical protein)

MapMan bin: Protein modification > peptide maturation > endomembrane system > SPC endoplasmic signal peptidase complex > SPCs3 component
Identifier: 18.14.1.1.4
Parent bin: Protein modification > peptide maturation > endomembrane system > SPC endoplasmic signal peptidase complex
